Organism: Brachypodium distachyon
Source: MapMan bin assignment (PLAZA 5.0)

Synthase (2):
- LOC100826132 (threonine synthase, chloroplastic)
- LOC100839814 (threonine synthase, chloroplastic)

MapMan bin: Amino acid metabolism > biosynthesis > aspartate family > aspartate-derived amino acids > threonine
Identifier: 4.1.2.2.7
Parent bin: Amino acid metabolism > biosynthesis > aspartate family > aspartate-derived amino acids
Child terms with annotated genes: Amino acid metabolism > biosynthesis > aspartate family > aspartate-derived amino acids > threonine > threonine synthase (2)
